5-phospho-alpha-D-ribose 1-diphosphate biosynthesis in Micromonospora phaseoli

Class: Metabolic intermediate biosynthesis. Proteins placed by automatic annotation (unreviewed entries).

Sub-pathway: 5-phospho-alpha-D-ribose 1-diphosphate from D-ribose 5-phosphate (route I)
Step 1 of 1: ribose-phosphate diphosphokinase (EC 2.7.6.1). Genes: prs (SAMN05443287_105154, A0A1H6ZKE9)
  D-ribose 5-phosphate + ATP = 5-phospho-alpha-D-ribose 1-diphosphate + AMP + H(+) [RHEA:15609]
